# Chromatin organisation > chromatin structure > DNA wrapping > histone (H2A)

Organism: Erigeron canadensis
Source: MapMan bin assignment (PLAZA 5.0)

Genes assigned to this bin (15):
ECA236G0346, ECA247G0317, ECA236G0953, ECA247G0994, ECA234G2675, ECA236G4090, ECA248G1123, ECA236G1508, ECA246G3733, ECA246G0040, ECA247G0645, ECA247G3730, ECA246G4923, ECA240G3706, ECA238G2456

Identifier: 12.1.1.1
Parent bin: Chromatin organisation > chromatin structure > DNA wrapping
